HSF1: predicted functional interactions
Reactome functional interaction network. Organism: Homo sapiens.

- HSF1 has a predicted functional interaction (classifier score) with AAR2 (0.89), ACTA1 (0.89), ARPC1B (0.89), C1QBP (0.89), CDK6 (0.89), CPSF1 (0.93), DDX3X (0.89), DMAP1 (0.89), EEF1D (0.88), ELAVL1 (0.91), G3BP2 (0.89), HDAC1 (0.89), HDAC2 (0.90), HLTF (0.89), HSF2 (0.95), HSF4 (0.93), HSPA1A (0.91), HSPA2 (0.92), HSPA5 (0.90), KAT5 (0.92), LARP1 (0.89), MAPK8 (0.93), MED14 (0.89), MTA1 (0.89), NCAPH (0.89), NEDD4 (0.89), NME2 (0.89), NUP107 (0.89), NUP205 (0.89), PHF5A (0.89), PKM (0.89), POLR2A (0.90), POTEF (0.89), PPP2CB (0.89), PRKCQ (0.89), PSMC3 (0.89), PUF60 (0.90), RAD50 (0.89), RANBP2 (0.89), RFC3 (0.89), SETX (0.89), SF3B2 (0.89), SF3B3 (0.89), SMARCA4 (0.89), SMARCB1 (0.89), SMC1A (0.89), SUMO1 (0.92), TAF9 (0.89), TOP2A (0.90), TP53 (0.89), TRRAP (0.89), XRCC5 (0.89), ZPR1 (0.89).